A KEGG organism pathway
Organism: Ketogulonicigenium robustum (Prokaryotes > Bacteria > Alphaproteobacteria > Ketogulonicigenium)
Projected from a reference pathway through KEGG orthologs, so not all of it need apply to this organism.

[Reactions]
- 2,3-Dihydroxybenzoate => Enterochelin. 6 ATP + 3 2,3-Dihydroxybenzoate + 3 L-Serine <=> Enterochelin + 6 AMP + 6 Diphosphate (R07644, EC 6.3.2.14). Catalysed by L-serine---[L-seryl-carrier protein] ligase: dhbF (BVG79_01514).
- Isochorismate => Salicylate. Isochorismate <=> Salicylate + Pyruvate (R06602, EC 4.2.99.21). Catalysed by isochorismate pyruvate lyase: BVG79_01744.

This pathway is Biosynthesis of siderophore group nonribosomal peptides - Ketogulonicigenium robustum.
KEGG pathway kro01053
Class: Metabolism > Metabolism of terpenoids and polyketides
